A KEGG organism pathway
Organism: Volvox carteri f. nagariensis (Eukaryotes > Plants > Green algae > Chlorophyceae)
Projected from a reference pathway through KEGG orthologs, so not all of it need apply to this organism.

Reaction sequence 1:
Step 1: beta-D-Glucose 6-phosphate => D-Glucono-1,5-lactone 6-phosphate. beta-D-Glucose 6-phosphate + NADP+ <=> D-Glucono-1,5-lactone 6-phosphate + NADPH + H+ (R02736, EC 1.1.1.363, 1.1.1.49). Catalysed by glucose-6-phosphate 1-dehydrogenase: VOLCADRAFT_103053, VOLCADRAFT_82038. Alternatively: beta-D-Glucose 6-phosphate + NAD+ <=> D-Glucono-1,5-lactone 6-phosphate + NADH + H+ (R10907, EC 1.1.1.363). Catalysed by glucose-6-phosphate 1-dehydrogenase: VOLCADRAFT_103053, VOLCADRAFT_82038.
Step 2: D-Glucono-1,5-lactone 6-phosphate => 6-Phospho-D-gluconate. D-Glucono-1,5-lactone 6-phosphate + H2O <=> 6-Phospho-D-gluconate (R02035, EC 3.1.1.31). Catalysed by 6-phosphogluconolactonase: VOLCADRAFT_73437, VOLCADRAFT_82562.
Step 3: 6-Phospho-D-gluconate => D-Ribulose 5-phosphate. 6-Phospho-D-gluconate + NADP+ <=> D-Ribulose 5-phosphate + CO2 + NADPH + H+ (R01528, EC 1.1.1.44). Catalysed by 6-phosphogluconate dehydrogenase: VOLCADRAFT_109207. Alternatively: 6-Phospho-D-gluconate + NAD+ <=> D-Ribulose 5-phosphate + CO2 + NADH + H+ (R10221, EC 1.1.1.343). Catalysed by 6-phosphogluconate dehydrogenase: VOLCADRAFT_109207.
Step 4: D-Ribulose 5-phosphate <=> D-Xylulose 5-phosphate (R01529, EC 5.1.3.1). Catalysed by ribulose-phosphate 3-epimerase: VOLCADRAFT_109319.
Step 5: From the product of step 3: D-Ribulose 5-phosphate <=> D-Ribose 5-phosphate. D-Ribose 5-phosphate <=> D-Ribulose 5-phosphate (R01056, EC 5.3.1.6). Catalysed by ribose 5-phosphate isomerase A: VOLCADRAFT_104693, VOLCADRAFT_95072.
Step 6: D-Ribose 5-phosphate + D-Xylulose 5-phosphate <=> Sedoheptulose 7-phosphate + D-Glyceraldehyde 3-phosphate. Sedoheptulose 7-phosphate + D-Glyceraldehyde 3-phosphate <=> D-Ribose 5-phosphate + D-Xylulose 5-phosphate (R01641, EC 2.2.1.1). Catalysed by transketolase: VOLCADRAFT_75893.
Step 7: Sedoheptulose 7-phosphate + D-Glyceraldehyde 3-phosphate <=> D-Erythrose 4-phosphate + D-Fructose 6-phosphate (R08575, EC 2.2.1.2). Catalysed by transaldolase: VOLCADRAFT_81816.
Step 8: D-Erythrose 4-phosphate + D-Xylulose 5-phosphate <=> D-Fructose 6-phosphate + D-Glyceraldehyde 3-phosphate. D-Fructose 6-phosphate + D-Glyceraldehyde 3-phosphate <=> D-Erythrose 4-phosphate + D-Xylulose 5-phosphate (R01067, EC 2.2.1.1). Catalysed by transketolase: VOLCADRAFT_75893.
Step 9: D-Fructose 6-phosphate <=> alpha-D-Glucose 6-phosphate. alpha-D-Glucose 6-phosphate <=> D-Fructose 6-phosphate (R13199, EC 5.3.1.9). Catalysed by glucose-6-phosphate isomerase: VOLCADRAFT_103185.
Step 10: alpha-D-Glucose 6-phosphate <=> beta-D-Glucose 6-phosphate (R02739, EC 5.3.1.9). Catalysed by glucose-6-phosphate isomerase: VOLCADRAFT_103185.

Further reactions:
* D-Fructose 6-phosphate => D-Fructose 1,6-bisphosphate. ATP + D-Fructose 6-phosphate <=> ADP + D-Fructose 1,6-bisphosphate (R00756, EC 2.7.1.11). Catalysed by 6-phosphofructokinase 1: pfk3 (VOLCADRAFT_68936), pfk2 (VOLCADRAFT_74177), pfk1 (VOLCADRAFT_78805).
* D-Fructose 1,6-bisphosphate <=> D-Glyceraldehyde 3-phosphate. D-Fructose 1,6-bisphosphate <=> Glycerone phosphate + D-Glyceraldehyde 3-phosphate (R01068, EC 4.1.2.13). Catalysed by fructose-bisphosphate aldolase, class I: VOLCADRAFT_69480, VOLCADRAFT_79447, VOLCADRAFT_82483, VOLCADRAFT_83313.
* D-Ribose 5-phosphate <=> 5-Phospho-alpha-D-ribose 1-diphosphate. ATP + D-Ribose 5-phosphate <=> AMP + 5-Phospho-alpha-D-ribose 1-diphosphate (R01049, EC 2.7.6.1). Catalysed by ribose-phosphate pyrophosphokinase: VOLCADRAFT_82029.
* D-Glyceraldehyde 3-phosphate => 3-Phospho-D-glycerate. D-Glyceraldehyde 3-phosphate + NADP+ + H2O <=> 3-Phospho-D-glycerate + NADPH + H+ (R01058, EC 1.2.1.9). Catalysed by glyceraldehyde-3-phosphate dehydrogenase (NADP+): VOLCADRAFT_56054.
* D-Fructose 1,6-bisphosphate => D-Fructose 6-phosphate. D-Fructose 1,6-bisphosphate + H2O <=> D-Fructose 6-phosphate + Orthophosphate (R00762, EC 3.1.3.11). Catalysed by fructose-1,6-bisphosphatase I: fbp1 (VOLCADRAFT_103791).
* alpha-D-Glucose 6-phosphate <=> beta-D-Fructose 6-phosphate (R02740, EC 5.3.1.9). Catalysed by glucose-6-phosphate isomerase: VOLCADRAFT_103185.
* D-Ribose <=> D-Ribose 5-phosphate. ATP + D-Ribose <=> ADP + D-Ribose 5-phosphate (R01051, EC 2.7.1.15). Catalysed by ribokinase: VOLCADRAFT_106272.
* alpha-D-Ribose 1-phosphate <=> D-Ribose 5-phosphate (R01057, EC 5.4.2.2). Catalysed by phosphoglucomutase: VOLCADRAFT_78928, VOLCADRAFT_92695.
* beta-D-Glucose <=> D-Glucono-1,5-lactone. beta-D-Glucose + NAD+ <=> D-Glucono-1,5-lactone + NADH + H+ (R01520, EC 1.1.1.47). Catalysed by glucose 1-dehydrogenase: VOLCADRAFT_106332.
* beta-D-Glucose <=> D-Glucono-1,5-lactone. beta-D-Glucose + NADP+ <=> D-Glucono-1,5-lactone + NADPH + H+ (R01521, EC 1.1.1.47). Catalysed by glucose 1-dehydrogenase: VOLCADRAFT_106332.
* Deoxyribose <=> 2-Deoxy-D-ribose 5-phosphate. 2-Deoxy-D-ribose 5-phosphate + ADP <=> Deoxyribose + ATP (R02750, EC 2.7.1.15). Catalysed by ribokinase: VOLCADRAFT_106272.

Name of this pathway: Pentose phosphate pathway - Volvox carteri f. nagariensis
KEGG pathway vcn00030
Class: Metabolism > Carbohydrate metabolism

Modules complete in this genome:
* Pentose phosphate pathway (Pentose phosphate cycle) (M00004)
* PRPP biosynthesis, ribose-5P => PRPP (M00005)
* Pentose phosphate pathway, oxidative phase, glucose-6P => ribulose-5P (M00006)
* Pentose phosphate pathway, non-oxidative phase, fructose-6P => ribose-5P (M00007)
